ubiquinol-6 biosynthesis from 4-aminobenzoate (yeast) in Penicillium coprophilum
Subsystem of Pcoprophilum (Penicillium-GEMs), a genome-scale metabolic model of Penicillium coprophilum. It holds 4 reactions and 3 genes.
The model file names no subsystems; reactions are grouped by the subsystem or pathway that their identifiers have in BiGG, VMH, KEGG or MetaCyc, so a group may be only a fragment of its pathway.

1. p-aminobenzoate:hexaprenyldiphosphate heaxaprenyltransferase
   4-aminobenzoate + ALL-TRANS-HEXAPRENYL-DIPHOSPHATE_CCO-CYTOSOL => 3-hexaprenyl-4-aminobenzoate + diphosphate  (CCO-CYTOSOL)
   Genes: PENSP1T00000000893

2. 3-h3exaprenyl-4-aminobenzoate hydroxylase
   3-hexaprenyl-4-aminobenzoate + oxygen + NADPH + H+ => H2O + 3-hexaprenyl-4-amino-5-hydroxybenzoate + NADP+  (CCO-CYTOSOL)
   Genes: PENSP1T00000007624

3. no name RXN3O-54
   2-HEXAPRENYL-6-METHOXY-14-BENZOQUINOL_CCO-CYTOSOL + S-adenosyl-L-methionine => 2-HEXAPRENYL-3-METHYL-6-METHOXY-14-BENZ_CCO-CYTOSOL + S-adenosyl-L-homocysteine  (CCO-CYTOSOL)
   Genes: unknown gene

4. no name ENZRXN-14642
   2-HEXAPRENYL-3-METHYL-6-METHOXY-14-BENZ_CCO-CYTOSOL + oxygen + NADPH => 2-HEXAPRENYL-3-METHYL-5-HYDROXY-6-METHOX_CCO-CYTOSOL + NADP+ + H2O  (CCO-CYTOSOL)
   Genes: PENSP1T00000002822